Thiamine diphosphate biosynthesis in Nocardioides psychrotolerans

Class: Cofactor biosynthesis. Proteins placed by automatic annotation (unreviewed entries).

Sub-pathway: thiamine diphosphate from thiamine phosphate
Step 1 of 1: thiamine-phosphate kinase (EC 2.7.4.16). Genes: thiL (SAMN05216561_102212, A0A1I3CTY6)
  thiamine phosphate + ATP = thiamine diphosphate + ADP [RHEA:15913]
